# Lipopolysaccharide biosynthesis - Rickettsia asiatica
KEGG pathway ras00540
Organism: Rickettsia asiatica (Prokaryotes > Bacteria > Alphaproteobacteria > Rickettsia)
Derived from the reference map by orthology, which does not show that the pathway is active here.
Class: Metabolism > Glycan biosynthesis and metabolism

KDO2-lipid A biosynthesis, Raetz pathway, LpxL-LpxM type (module M00060, partly present)
Step 1: UDP-N-acetyl-alpha-D-glucosamine => UDP-3-O-(3-hydroxytetradecanoyl)-N-acetylglucosamine. (3R)-3-Hydroxytetradecanoyl-[acyl-carrier protein] + UDP-N-acetyl-alpha-D-glucosamine <=> Acyl-carrier protein + UDP-3-O-(3-hydroxytetradecanoyl)-N-acetylglucosamine (R04567, EC 2.3.1.129). Catalysed by UDP-N-acetylglucosamine acyltransferase: lpxA (RAS_00080).
Step 2: UDP-3-O-(3-hydroxytetradecanoyl)-N-acetylglucosamine => UDP-3-O-(3-hydroxytetradecanoyl)-D-glucosamine. UDP-3-O-(3-hydroxytetradecanoyl)-N-acetylglucosamine + H2O <=> UDP-3-O-(3-hydroxytetradecanoyl)-D-glucosamine + Acetate (R04587, EC 3.5.1.108). Catalysed by UDP-3-O-[3-hydroxymyristoyl] N-acetylglucosamine deacetylase: lpxC (RAS_04070).
Step 3: UDP-3-O-(3-hydroxytetradecanoyl)-D-glucosamine => UDP-2,3-bis(3-hydroxytetradecanoyl)glucosamine. UDP-3-O-(3-hydroxytetradecanoyl)-D-glucosamine + (3R)-3-Hydroxytetradecanoyl-[acyl-carrier protein] <=> UDP-2,3-bis(3-hydroxytetradecanoyl)glucosamine + Acyl-carrier protein (R04550, EC 2.3.1.191). Catalysed by UDP-3-O-[3-hydroxymyristoyl] glucosamine N-acyltransferase: lpxD (RAS_00100).
Step 4: UDP-2,3-bis(3-hydroxytetradecanoyl)glucosamine => Lipid X. UDP-2,3-bis(3-hydroxytetradecanoyl)glucosamine + H2O <=> UMP + Lipid X (R04549, EC 3.6.1.54). Catalysed by UDP-2,3-diacylglucosamine hydrolase: RAS_12960.
Step 5: UDP-2,3-bis(3-hydroxytetradecanoyl)glucosamine + Lipid X => Lipid A disaccharide. UDP-2,3-bis(3-hydroxytetradecanoyl)glucosamine + Lipid X <=> UDP + Lipid A disaccharide (R04606, EC 2.4.1.182). Catalysed by lipid-A-disaccharide synthase: lpxB (RAS_08400).
Step 6: Lipid A disaccharide => 2,3,2'3'-Tetrakis(3-hydroxytetradecanoyl)-D-glucosaminyl-1,6-beta-D-glucosamine 1,4'-bisphosphate. ATP + Lipid A disaccharide <=> ADP + 2,3,2'3'-Tetrakis(3-hydroxytetradecanoyl)-D-glucosaminyl-1,6-beta-D-glucosamine 1,4'-bisphosphate (R04657, EC 2.7.1.130). Catalysed by tetraacyldisaccharide 4'-kinase: lpxK (RAS_12380).
Step 7: 2,3,2'3'-Tetrakis(3-hydroxytetradecanoyl)-D-glucosaminyl-1,6-beta-D-glucosamine 1,4'-bisphosphate => 3-Deoxy-D-manno-octulosonyl-lipid IV(A). 2,3,2'3'-Tetrakis(3-hydroxytetradecanoyl)-D-glucosaminyl-1,6-beta-D-glucosamine 1,4'-bisphosphate + CMP-3-deoxy-D-manno-octulosonate <=> 3-Deoxy-D-manno-octulosonyl-lipid IV(A) + CMP (R04658, EC 2.4.99.12). Catalysed by 3-deoxy-D-manno-octulosonic-acid transferase: waaA (RAS_01270).
Step 8: 3-Deoxy-D-manno-octulosonyl-lipid IV(A) => KDO2-lipid IVA. 3-Deoxy-D-manno-octulosonyl-lipid IV(A) + CMP-3-deoxy-D-manno-octulosonate <=> KDO2-lipid IVA + CMP (R05074, EC 2.4.99.13). Catalysed by 3-deoxy-D-manno-octulosonic-acid transferase: waaA.
Step 9: KDO2-lipid IVA => Lauroyl-KDO2-lipid IV(A). Dodecanoyl-[acyl-carrier protein] + KDO2-lipid IVA <=> Lauroyl-KDO2-lipid IV(A) + Acyl-carrier protein (R05146, EC 2.3.1.241). Catalysed by Kdo2-lipid IVA lauroyltransferase/acyltransferase: RAS_12370.
Step 10: Lauroyl-KDO2-lipid IV(A) => KDO2-lipid A. Reaction R05075. No gene is listed for this step.

Further reactions
  Octadecanoyl-[acyl-carrier protein] + H. pylori KDO2-lipid IVA <=> Stearoyl-KDO2-lipid IVA + Acyl-carrier protein (R12193, EC 2.3.1.-). Catalysed by Kdo2-lipid IVA lauroyltransferase/acyltransferase: RAS_12370.
  3-Deoxy-D-manno-octulosonyl-lipid IV(A) + CMP-3-deoxy-D-manno-octulosonate <=> Di[3-deoxy-D-manno-octulosonyl]-lipid IV(A) + CMP (R06285, EC 2.4.99.13). Catalysed by 3-deoxy-D-manno-octulosonic-acid transferase: waaA.
